# Phosphonate and phosphinate metabolism - Vibrio mediterranei
KEGG pathway vsh00440
Organism: Vibrio mediterranei (Prokaryotes > Bacteria > other Gammaproteobacteria > Vibrio)
Projected from a reference pathway through KEGG orthologs, so not all of it need apply to this organism.
Class: Metabolism > Metabolism of other amino acids

Reactions
Phosphonoacetaldehyde => Acetaldehyde. Phosphonoacetaldehyde + H2O <=> Acetaldehyde + Orthophosphate (R00747, EC 3.11.1.1). Catalysed by phosphonoacetaldehyde hydrolase: BSZ05_19450.
Methylphosphonate => alpha-D-Ribose 1-methylphosphonate 5-triphosphate. ATP + Methylphosphonate <=> alpha-D-Ribose 1-methylphosphonate 5-triphosphate + Adenine (R10185, EC 2.7.8.37). Catalysed by alpha-D-ribose 1-methylphosphonate 5-triphosphate synthase subunit PhnL: BSZ05_17945; alpha-D-ribose 1-methylphosphonate 5-triphosphate synthase subunit PhnI: BSZ05_17930; alpha-D-ribose 1-methylphosphonate 5-triphosphate synthase subunit PhnH: BSZ05_17925; alpha-D-ribose 1-methylphosphonate 5-triphosphate synthase subunit PhnG: BSZ05_17920.
alpha-D-Ribose 1-methylphosphonate 5-triphosphate => alpha-D-Ribose 1-methylphosphonate 5-phosphate. alpha-D-Ribose 1-methylphosphonate 5-triphosphate + H2O <=> alpha-D-Ribose 1-methylphosphonate 5-phosphate + Diphosphate (R10186, EC 3.6.1.63). Catalysed by alpha-D-ribose 1-methylphosphonate 5-triphosphate diphosphatase: BSZ05_17950.
alpha-D-Ribose 1-methylphosphonate 5-phosphate => Methane + alpha-D-Ribose 1,2-cyclic phosphate 5-phosphate. alpha-D-Ribose 1-methylphosphonate 5-phosphate + S-Adenosyl-L-methionine + Reduced acceptor <=> alpha-D-Ribose 1,2-cyclic phosphate 5-phosphate + Methane + L-Methionine + 5'-Deoxyadenosine + Acceptor (R10204, EC 4.7.1.1). Catalysed by alpha-D-ribose 1-methylphosphonate 5-phosphate C-P lyase: BSZ05_17935.
alpha-D-Ribose 1,2-cyclic phosphate 5-phosphate => D-Ribose 1,5-bisphosphate. alpha-D-Ribose 1,2-cyclic phosphate 5-phosphate + H2O <=> D-Ribose 1,5-bisphosphate (R10205, EC 3.1.4.55). Catalysed by phosphoribosyl 1,2-cyclic phosphate phosphodiesterase: BSZ05_17960.
2-Aminoethylphosphonate => Phosphonoacetaldehyde. 2-Aminoethylphosphonate + Pyruvate <=> Phosphonoacetaldehyde + L-Alanine (R04152, EC 2.6.1.37). Catalysed by 2-aminoethylphosphonate-pyruvate transaminase: BSZ05_19460.
(1R)-(2-Amino-1-hydroxyethyl)phosphonate => Phosphonoacetaldehyde. (1R)-(2-Amino-1-hydroxyethyl)phosphonate <=> Phosphonoacetaldehyde + Ammonia (R13195, EC 4.3.1.33). Catalysed by (R)-1-hydroxy-2-aminoethylphosphonate ammonia-lyase: BSZ05_19455.
